Pathway: Glycine, serine and threonine metabolism - Erythrobacter neustonensis
KEGG pathway pns00260
Organism: Erythrobacter neustonensis (Prokaryotes > Bacteria > Alphaproteobacteria > Erythrobacter)
Genes are placed on KEGG's reference pathway by orthology. The organism may not use every step.
Class: Metabolism > Amino acid metabolism

[Threonine biosynthesis, aspartate => homoserine => threonine (module M00018, complete in this genome)]
(1) L-Aspartate => 4-Phospho-L-aspartate. ATP + L-Aspartate <=> ADP + 4-Phospho-L-aspartate (R00480, EC 2.7.2.4). Catalysed by aspartate kinase: A9D12_02995.
(2) 4-Phospho-L-aspartate => L-Aspartate 4-semialdehyde. L-Aspartate 4-semialdehyde + Orthophosphate + NADP+ <=> 4-Phospho-L-aspartate + NADPH + H+ (R02291, EC 1.2.1.11). Catalysed by aspartate-semialdehyde dehydrogenase: A9D12_13275.
(3) L-Aspartate 4-semialdehyde <=> L-Homoserine. L-Homoserine + NAD+ <=> L-Aspartate 4-semialdehyde + NADH + H+ (R01773, EC 1.1.1.3). Catalysed by homoserine dehydrogenase: A9D12_03205. Alternatively: L-Homoserine + NADP+ <=> L-Aspartate 4-semialdehyde + NADPH + H+ (R01775, EC 1.1.1.3). Catalysed by homoserine dehydrogenase: A9D12_03205.
(4) L-Homoserine => O-Phospho-L-homoserine. ATP + L-Homoserine <=> ADP + O-Phospho-L-homoserine (R01771, EC 2.7.1.39). Catalysed by homoserine kinase type II: A9D12_08650.
(5) O-Phospho-L-homoserine => L-Threonine. O-Phospho-L-homoserine + H2O <=> L-Threonine + Orthophosphate (R01466, EC 4.2.3.1). Catalysed by threonine synthase: A9D12_09810.

[Serine biosynthesis, glycerate-3P => serine (module M00020, complete in this genome)]
(1) 3-Phospho-D-glycerate <=> 3-Phosphonooxypyruvate. 3-Phospho-D-glycerate + NAD+ <=> 3-Phosphonooxypyruvate + NADH + H+ (R01513, EC 1.1.1.95). Catalysed by D-3-phosphoglycerate dehydrogenase / 2-oxoglutarate reductase: A9D12_09120.
(2) 3-Phosphonooxypyruvate <=> O-Phospho-L-serine. O-Phospho-L-serine + 2-Oxoglutarate <=> 3-Phosphonooxypyruvate + L-Glutamate (R04173, EC 2.6.1.52). Catalysed by phosphoserine aminotransferase: A9D12_09115.
(3) O-Phospho-L-serine => L-Serine. O-Phospho-L-serine + H2O <=> L-Serine + Orthophosphate (R00582, EC 3.1.3.3). Catalysed by phosphoserine phosphatase: A9D12_11695.

[Glycine cleavage system (module M00621, complete in this genome)]
(1) Glycine + Lipoylprotein <=> [Protein]-S8-aminomethyldihydrolipoyllysine + CO2 (R03425, EC 1.4.4.2). Catalysed by glycine cleavage system P protein (glycine dehydrogenase) subunit 1: A9D12_07325; glycine cleavage system P protein (glycine dehydrogenase) subunit 2: A9D12_07330.
(2) [Protein]-S8-aminomethyldihydrolipoyllysine + Tetrahydrofolate <=> Dihydrolipoylprotein + 5,10-Methylenetetrahydrofolate + Ammonia (R04125, EC 2.1.2.10). Catalysed by glycine cleavage system T protein (aminomethyltransferase): A9D12_07315.
(3) Dihydrolipoylprotein => Lipoylprotein. Dihydrolipoylprotein + NAD+ <=> Lipoylprotein + NADH + H+ (R03815, EC 1.8.1.4). Catalysed by dihydrolipoyl dehydrogenase: A9D12_08185, A9D12_12270, A9D12_13720.
(4) From the substrate of step 2: Glycine + Tetrahydrofolate => Ammonia + 5,10-Methylenetetrahydrofolate. Glycine + Tetrahydrofolate + NAD+ <=> 5,10-Methylenetetrahydrofolate + Ammonia + CO2 + NADH + H+ (R01221, EC 1.4.1.27). Catalysed by glycine cleavage system P protein (glycine dehydrogenase) subunit 1: A9D12_07325; glycine cleavage system P protein (glycine dehydrogenase) subunit 2: A9D12_07330; dihydrolipoyl dehydrogenase: A9D12_08185, A9D12_12270, A9D12_13720; glycine cleavage system T protein (aminomethyltransferase): A9D12_07315; glycine cleavage system H protein: A9D12_07320.

[Further reactions]
- Glycine <=> L-Serine. 5,10-Methylenetetrahydrofolate + Glycine + H2O <=> Tetrahydrofolate + L-Serine (R00945, EC 2.1.2.1). Catalysed by glycine hydroxymethyltransferase: glyA (A9D12_11795).
- L-Serine => Pyruvate. L-Serine <=> Pyruvate + Ammonia (R00220, EC 4.3.1.19). Catalysed by threonine dehydratase: A9D12_08710, A9D12_10750.
- L-Threonine <=> Glycine. L-Threonine <=> Glycine + Acetaldehyde (R00751, EC 4.1.2.48). Catalysed by threonine aldolase: A9D12_03470.
- Glycine => 5-Aminolevulinate. Succinyl-CoA + Glycine <=> 5-Aminolevulinate + CoA + CO2 (R00830, EC 2.3.1.37). Catalysed by 5-aminolevulinate synthase: A9D12_01420, A9D12_10820.
- Glycine <=> L-Allothreonine. L-Allothreonine <=> Glycine + Acetaldehyde (R06171, EC 4.1.2.48). Catalysed by threonine aldolase: A9D12_03470.
- L-Threonine => 2-Oxobutanoate. L-Threonine <=> 2-Oxobutanoate + Ammonia (R00996, EC 4.3.1.19). Catalysed by threonine dehydratase: A9D12_08710, A9D12_10750.
- L-Serine => Phosphatidylserine. CDP-diacylglycerol + L-Serine <=> CMP + Phosphatidylserine (R01800, EC 2.7.8.8). Catalysed by CDP-diacylglycerol---serine O-phosphatidyltransferase: A9D12_10500.
- L-Serine => L-Tryptophan. L-Serine + Indoleglycerol phosphate <=> L-Tryptophan + D-Glyceraldehyde 3-phosphate + H2O (R02722, EC 4.2.1.20). Catalysed by tryptophan synthase alpha chain: A9D12_13440; tryptophan synthase beta chain: A9D12_13430.
- 2-Phospho-D-glycerate <=> 3-Phospho-D-glycerate (R01518, EC 5.4.2.11). Catalysed by 2,3-bisphosphoglycerate-dependent phosphoglycerate mutase: gpmA (A9D12_04105).

[Modules complete in this genome]
- Serine biosynthesis, glycerate-3P => serine (M00020)
- Threonine biosynthesis, aspartate => homoserine => threonine (M00018)
- Glycine cleavage system (M00621)
